Organism: Corynebacterium lactis RW2-5. Proteins placed by automatic annotation (unreviewed entries).

Sub-pathway: L-homocysteine from S-adenosyl-L-homocysteine
Step 1 of 1: adenosylhomocysteinase (EC 3.13.2.1). Genes: ahcY (CLAC_02805, A0A0K2GYH6)
  S-adenosyl-L-homocysteine + H2O = L-homocysteine + adenosine [RHEA:21708]

Pathway: L-homocysteine biosynthesis (amino-acid biosynthesis) in Corynebacterium lactis RW2-5.
